AGORA2 Oceanobacillus picturae strain S1: genome-scale metabolic model of Oceanobacillus picturae strain S1 (version 2.01)
AGORA2 reconstructs the metabolism of human-associated microbes: drafts from KBase/ModelSEED refined with the DEMETER pipeline (Heinken et al. 2023, PMID 36658342).

The model has 1412 reactions, 1232 metabolites and 917 genes. Metabolites by compartment: cytoplasm 1085, extracellular 147.
Reactions are grouped by the subsystem they have in other AGORA2 strains.

Subsystems (reactions, genes):
- Glycerophospholipid metabolism: 172, 31
- Transport, extracellular: 162, 158
- Exchange/demand reaction: 157, 117
- Fatty acid synthesis: 123, 27
- Cell wall biosynthesis: 76, 45
- Nucleotide interconversion: 62, 34
- Valine, leucine, and isoleucine metabolism: 39, 34
- Glycolysis/gluconeogenesis: 32, 37
- Arginine and proline metabolism: 31, 28
- Pentose phosphate pathway: 24, 24
- Folate metabolism: 24, 19
- Pyrimidine synthesis: 24, 16
- Methionine and cysteine metabolism: 22, 23
- Glycine, serine, alanine, and threonine metabolism: 21, 27
- Peptide metabolism: 18, 3
- Ubiquinone and other terpenoid-quinone biosynthesis: 18, 13
- Pyrimidine catabolism: 18, 12
- Citric acid cycle: 17, 14
- Histidine metabolism: 15, 19
- Pyruvate metabolism: 14, 25
- Propanoate metabolism: 14, 19
- Respiration: 13, 31
- NAD metabolism: 13, 13
- Tryptophan metabolism: 12, 17
- Aminosugar metabolism: 12, 18
- Vitamin B2 metabolism: 12, 14
- Fructose and mannose metabolism: 12, 17
- CoA synthesis: 11, 13
- Purine synthesis: 11, 13
- Alanine and aspartate metabolism: 11, 15
- Phenylalanine metabolism: 11, 11
- Butanoate metabolism: 10, 19
- Glutamate metabolism: 10, 14
- Heme synthesis: 10, 11
- Purine catabolism: 9, 9
- Vitamin B12 metabolism: 9, 1
- Urea cycle: 9, 9
- Terpenoid backbone biosynthesis: 9, 6
- Vitamin B6 metabolism: 8, 12
- Pentose and glucuronate interconversions: 8, 15
- Fatty acid oxidation: 8, 8
- Galactose metabolism: 8, 14
- Glyoxylate and dicarboxylate metabolism: 8, 9
- Thiamine metabolism: 8, 11
- Lysine metabolism: 7, 8
- Starch and sucrose metabolism: 7, 10
- Tyrosine metabolism: 6, 8
- Squalene and cholesterol synthesis: 6, 8
- Unassigned: 6, 4
- Inositol phosphate metabolism: 5, 4
- Glutathione metabolism: 5, 6
- Beta-alanine metabolism: 4, 9
- Nucleotide salvage pathway: 4, 5
- Cholesterol metabolism: 4, 7
- Plant polysaccharide degradation: 4, 2
- Nitrogen metabolism: 3, 2
- Selenoamino acid metabolism: 3, 4
- ROS detoxification: 3, 18
- Aminobenzoate degradation: 2, 3
- Methane metabolism: 2, 3
- Biotin metabolism: 2, 3
- Nucleotide sugar metabolism: 2, 2
- tRNA Charging: 2, 2
- Lipopolysaccharide biosynthesis: 2, 2
- Miscellaneous: 2, 8
- Biosynthesis of siderophore group nonribosomal peptides: 2, 3
- Sulfur metabolism: 2, 9
- Others: 1, 1
- Ascorbate and aldarate metabolism: 1, 1
- Tetrahydrobiopterin metabolism: 1, 2
- Taurine and hypotaurine metabolism: 1, 2
- O-glycan degradation: 1, 3
- Naphthalene degradation: 1, 1
- Oxidative phosphorylation: 1, 3
- Vitamin A metabolism: 1, 2
- Lipoate metabolism: 1, 2
- Carbon fixation in photosynthetic organisms: 1, 1
- Bile acid synthesis: 1, 2
- Reactions with no subsystem: 1, 0

Biomass reaction biomass121: 0.0079397 10-Formyltetrahydrofolate + 0.0079397 2-Demethylmenaquinone 8 + 0.0079397 5-Methyltetrahydrofolate + 0.0079397 acyl carrier protein + 0.0018061 Peptidoglycan polymer (n subunits) + 0.0079397 Adenosylcobalamin + 0.0018061 Anteisoheptadecanoyllipoteichoic acid (n=24), linked, unsubstituted + 0.0018061 Anteisoheptadecanoyllipoteichoic acid (n=24), linked, N-acetyl-D-glucosamine + 0.0018061 Anteisoheptadecanoyllipoteichoic acid (n=24), linked, D-alanine substituted + 0.0018061 Anteisoheptadecanoyllipoteichoic acid (n=24), linked, glucose substituted + 0.26756 L-alanine + 0.0079397 S-Adenosyl-L-methionine + 0.1934 L-arginine + 0.14833 L-asparagine + 0.14833 L-aspartate + 41.2914 ATP + 0.0079397 calcium(2+) + 0.0079397 Chloride + 0.0085871 cardiolipin (tetraoctadecanoyl, n-C18:0) + 0.0085871 cardiolipin (14-methyl-hexadecanoyl, anteiso-C17) + 0.0085871 cardiolipin (15-methyl-hexadecanoyl, iso-C17) + 0.0079397 Coenzyme A + 0.0079397 Co2+ + 0.026124 CTP + 0.0079397 Cu2+ + 0.056954 L-cysteine + 0.016353 dATP + 0.010523 dCTP + 0.010523 dGTP + DNA replication + 0.016353 dTTP + 0.0079397 Flavin adenine dinucleotide oxidized + 0.0079397 Fe2+ + 0.0079397 Fe3+ + 0.26101 L-glutamine + 0.26101 L-glutamate + 0.40933 Glycine + 0.0018061 glycerol teichoic acid (n=45), linked, unsubstituted + 0.0018061 glycerol teichoic acid (n=45), linked, D-ala substituted + 0.0018061 glycerol teichoic acid (n=45), linked, glucose substituted + 0.0079397 Reduced glutathione + 0.042403 GTP + 41.257 proton + 0.081948 L-histidine + 0.0018061 Isoheptadecanoyllipoteichoic acid (n=24), linked, unsubstituted + 0.0018061 Isoheptadecanoyllipoteichoic acid (n=24), linked, N-acetyl-D-glucosamine + 0.0018061 Isoheptadecanoyllipoteichoic acid (n=24), linked, D-alanine substituted + 0.0018061 Isoheptadecanoyllipoteichoic acid (n=24), linked, glucose substituted + 0.27043 L-isoleucine + 0.0079397 potassium + 0.34746 L-leucine + 0.3237 L-lysine + 0.1135 L-methionine + 0.0079397 magnesium + 0.0079397 Mn2+ + 0.0079397 Menaquinone 8 + 0.0079397 Nicotinamide adenine dinucleotide + 0.0079397 Nicotinamide adenine dinucleotide phosphate + 0.0085871 phosphatidylethanolamine (dioctadecanoyl, n-C18:0) + 0.0085871 Phosphatidylethanolamine (14-methyl-hexadecanoyl, anteiso-C17) + 0.0085871 Phosphatidylethanolamine (15-methyl-hexadecanoyl, iso-C17) + 0.0085871 Phosphatidylglycerol (dioctadecanoyl, n-C18:0) + 0.0085871 Phosphatidylglycerol (14-methyl-hexadecanoyl, anteiso-C17) + 0.0085871 Phosphatidylglycerol (15-methyl-hexadecanoyl, iso-C17) + 0.17619 L-phenylalanine + 0.0079397 Protoheme + 0.16103 L-proline + Protein biosynthesis + 0.0079397 Putrescine + 0.0079397 Pyridoxal 5-phosphate + 0.0079397 Ubiquinone-8 + 0.0079397 Riboflavin + RNA transcription + 0.21675 L-serine + 0.0079397 Siroheme + 0.0079397 sulfate + 0.0079397 Spermidine + 0.0018061 Stearoyllipoteichoic acid (n=24), linked, unsubstituted + 0.0018061 Stearoyllipoteichoic acid (n=24), linked, N-acetyl-D-glucosamine + 0.0018061 Stearoyllipoteichoic acid (n=24), linked, D-alanine substituted + 0.0018061 Stearoyllipoteichoic acid (n=24), linked, glucose substituted + 0.0018061 minor teichoic acid (acetylgalactosamine glucose phosphate, n=30) + 0.0079397 5,6,7,8-Tetrahydrofolate + 0.0079397 Thiamine diphosphate + 0.18684 L-threonine + 0.054496 L-tryptophan + 0.11104 L-tyrosine + 0.0018061 Undecaprenyl diphosphate + 0.001806 UDP-D-glucuronate + 0.028225 UTP + 0.30772 L-valine + 0.0079397 Zinc => 0.0072242 Peptidoglycan polymer (n-1 subunits) + 41.257 ADP + 0.0079397 apoprotein + Produced biomass + 0.0079397 Cobinamide + 0.0079397 5,6-Dimethylbenzimidazole + 45.354 Water + 41.2491 hydrogenphosphate + 0.1849 Diphosphate